Thymidylate biosynthesis in Atlantibacter hermannii ATCC 33651

Genome GCF_008064855.1 (Gammaproteobacteria); 5 of 7 orthologous groups present.

- NrdD, Anaerobic ribonucleoside-triphosphate reductase (COG1328; EC 1.1.98.6): FV157_RS10490 (WP_148052215.1, 712 aa)
  a ribonucleoside 5'-triphosphate + formate + H(+) = a 2'-deoxyribonucleoside 5'-triphosphate + CO2 + H2O
- Dcd, dCTP deaminase (COG0717; EC 3.5.4.13): FV157_RS15255 (WP_002463183.1, 193 aa)
  dCTP + H2O + H(+) = dUTP + NH4(+)
- Dut, dUTP pyrophosphatase (dUTPase) (COG0756; EC 3.6.1.23): FV157_RS07700 (WP_002436696.1, 152 aa)
  dUTP + H2O = dUMP + diphosphate + H(+)
- ThyA, Thymidylate synthase (COG0207; EC 2.1.1.45): FV157_RS04065 (WP_148051795.1, 264 aa)
  dUMP + (6R)-5,10-methylene-5,6,7,8-tetrahydrofolate = 7,8-dihydrofolate + dTMP
- Tmk, Thymidylate kinase (COG0125; EC 2.7.4.9): FV157_RS00085 (WP_043865494.1, 211 aa)
  dTMP + ATP = dTDP + ADP
Not found in this genome: Dut2 (COG4508), ThyX (COG1351)
